Organism: Aquabacterium lacunae. Proteins placed by automatic annotation (unreviewed entries).

Member: glycine hydroxymethyltransferase (EC 2.1.2.1). Genes: glyA (EYS42_10720, A0A4Q9H3A2)
  (6R)-5,10-methylene-5,6,7,8-tetrahydrofolate + glycine + H2O = (6S)-5,6,7,8-tetrahydrofolate + L-serine [RHEA:15481]
Member: methylenetetrahydrofolate reductase (NADH) (EC 1.5.1.54); methylenetetrahydrofolate reductase [NAD(P)H] (EC 1.5.1.20). Genes: metF (EYS42_14840, A0A4Q9GV50)
  (6S)-5-methyl-5,6,7,8-tetrahydrofolate + NAD(+) = (6R)-5,10-methylene-5,6,7,8-tetrahydrofolate + NADH + H(+) [RHEA:19821]
Member: methenyltetrahydrofolate cyclohydrolase (EC 3.5.4.9); methylenetetrahydrofolate dehydrogenase (NADP(+)) (EC 1.5.1.5). Genes: folD (EYS42_14635, A0A4Q9H190)
  (6R)-5,10-methenyltetrahydrofolate + H2O = (6R)-10-formyltetrahydrofolate + H(+) [RHEA:23700]
  (6R)-5,10-methylene-5,6,7,8-tetrahydrofolate + NADP(+) = (6R)-5,10-methenyltetrahydrofolate + NADPH [RHEA:22812]

Pathway: tetrahydrofolate interconversion (one-carbon metabolism) in Aquabacterium lacunae.
